pyrimidine ribonucleotides interconversion

Organism: Oryza barthii
Source: ObarthiiCyc enzyme list, placed on PMN pathways by enzyme name (computationally predicted pathway/genome database)

Identifier: PWY-5687
Synonyms: pyrimidine biosynthesis
Pathway class: Pyrimidine Nucleotide Biosynthesis
Linked pathways: UMP -> UMP biosynthesis I

Summary (from the reference record of this pathway):
General Background Pyrimidine and purine nucleotides represent fundamental compounds central to both primary metabolism and many aspects of secondary plant metabolism. Involved in many cellular processes, pyrimidines are considered of vital importance for growth, development and reproduction [PMID 16669783, 9576794]. The de novo biosynthesis of pyrimidine ribonucleotides gives rise to uridine-5'-phosphate (UMP) from which all other pyrimidines within the cell are derived. Further phosphotransfer and nucleotide modification reactions (illustrated in this pathway) convert the monophosphate to diphosphate and triphosphate nucleotides. UDP is of special importance as it serves as a glycosyl carrier in a plethora of reactions involved in many primary and secondary metabolism pathways. About This Pathway The pyrimidine nucleotide metabolism enclosing phosphotransfer and nucleotide modification routes appears to connect to a network of interacting metabolic pathways involved in growth and development which is not well understood [PMID 15561724]. The first enzyme of the pathway, uridylate kinase, catalyzes the phosphorylation of UMP to form UDP. The enzyme from plants catalyzes both the formation of UDP and CDP from their corresponding monophosphates, and was thus named UMP/CMP kinase [PMID 15604701]. The conserved glycine-rich sequence GGPG(S/A)GK, a hallmark for all eukaryotic monophosphokinases [PMID 17143579], has been found of significant importance for ATP binding and enzyme catalysis [PMID 1303803]. The next enzyme in the pathway, nucleoside diphosphate kinase (NDK), catalyzes a reaction in which the terminal phosphate of a nucleoside-triphosphate is transferred to a nucleoside-diphosphate - in this case, the transfer of a phosphate from ATP to UDP, forming UTP. The enzyme has a broad substrate specificity, and is involved in the biosynthesis of several nucleoside-triphosphates, including formation of CTP from CDP. In Arabidopsis thaliana the enzyme is encoded by a small gene family and has been demonstrated to mediate polar auxin transport in plants [PMID 15927941] and interact with other proteins conferring stress tolerance [PMID 12506203]. Interconversion between thymidine and cytidine nucleosides is made possible by the glutamine (or ammonia)-dependnet enzyme CTP synthetase.

Reaction steps:
1. 2 H2O + UTP => 2 H+ + 2 phosphate + UMP (EC 3.6.1.5; RXN-12199)
   no enzyme is linked to this step in the database
   follows step 5
2. UDP + H2O => phosphate + UMP + H+ (EC 3.6.1.6; RXN-12197)
   no enzyme is linked to this step in the database
   follows step 3
3. ATP + UMP => ADP + UDP (EC 2.7.4.22, 2.7.4.14; RXN-12002)
   enzyme: UMP kinase, encoded by OBART06G00610, OBART02G34640, OBART11G15360, OBART06G06500, OBART04G11540, OBART07G22790, OBART01G44960
   follows step 1
4. H2O + UTP => H+ + phosphate + UDP (EC 3.6.1.15; RXN-12196)
   no enzyme is linked to this step in the database
   follows step 5
5. ATP + UDP => ADP + UTP (EC 2.7.4.6; UDPKIN-RXN)
   no enzyme is linked to this step in the database
   follows step 3
6. ATP + UTP + L-glutamine + H2O => 2 H+ + ADP + phosphate + CTP + L-glutamate (EC 6.3.4.2; CTPSYN-RXN)
   enzyme: CTP synthetase, encoded by OBART12G15490, OBART01G22800, OBART01G24970, OBART05G26360, OBART05G26530
7. H2O + CTP => H+ + phosphate + CDP (EC 3.6.1.15; RXN-12195)
   no enzyme is linked to this step in the database
8. ADP + CTP => ATP + CDP (EC 2.7.4.6; CDPKIN-RXN)
   no enzyme is linked to this step in the database
   follows step 6
9. CDP + H2O => phosphate + CMP + H+ (EC 3.6.1.6; RXN-12198)
   no enzyme is linked to this step in the database
   follows step 7, 11
10. 2 H2O + CTP => 2 H+ + 2 phosphate + CMP (EC 3.6.1.5; RXN-12200)
   no enzyme is linked to this step in the database
   follows step 6
11. ATP + CMP <=> ADP + CDP (EC 2.7.4.14, 2.7.4.25; RXN-11832)
   enzyme: CMP kinase, encoded by OBART06G00610, OBART02G34640, OBART11G15360, OBART06G06500, OBART07G22790
   follows step 9

Genes (12): OBART06G00610, OBART02G34640, OBART11G15360, OBART06G06500, OBART04G11540, OBART07G22790, OBART01G44960, OBART12G15490, OBART01G22800, OBART01G24970, OBART05G26360, OBART05G26530
